Organism: Burkholderia lata. Proteins placed by automatic annotation (unreviewed entries).

Other members. Genes: Bcep18194_B2506 (Q392J9)

Pathway: 4-hydroxyphenylacetate degradation (aromatic compound metabolism) in Burkholderia lata.
